Pathway: Lysine degradation - Bombus fervidus (golden northern bumble bee)
KEGG pathway bfer00310
Organism: Bombus fervidus (golden northern bumble bee)
Projected from a reference pathway through KEGG orthologs, so not all of it need apply to this organism.
Only part of this genome's gene assignments is listed here.
Class: Metabolism > Amino acid metabolism

Reactions:
  L-2-Aminoadipate <=> 2-Oxoadipate. L-2-Aminoadipate + 2-Oxoglutarate <=> 2-Oxoadipate + L-Glutamate (R01939, EC 2.6.1.39). Catalysed by kynurenine/2-aminoadipate aminotransferase: LOC139988630 (139988630).
  L-Lysine => N6-(L-1,3-Dicarboxypropyl)-L-lysine. N6-(L-1,3-Dicarboxypropyl)-L-lysine + NADP+ + H2O <=> L-Lysine + 2-Oxoglutarate + NADPH + H+ (R00716, EC 1.5.1.8). Catalysed by alpha-aminoadipic semialdehyde synthase: Lkrsdh (139986776).
  N6-(L-1,3-Dicarboxypropyl)-L-lysine <=> L-2-Aminoadipate 6-semialdehyde. N6-(L-1,3-Dicarboxypropyl)-L-lysine + NAD+ + H2O <=> L-Glutamate + L-2-Aminoadipate 6-semialdehyde + NADH + H+ (R02313, EC 1.5.1.9). Catalysed by alpha-aminoadipic semialdehyde synthase: Lkrsdh.
  Enzyme N6-(dihydrolipoyl)lysine => Enzyme N6-(lipoyl)lysine. Enzyme N6-(dihydrolipoyl)lysine + NAD+ <=> Enzyme N6-(lipoyl)lysine + NADH + H+ (R07618, EC 1.8.1.4). Catalysed by dihydrolipoyl dehydrogenase: LOC139995549 (139995549).
  Procollagen 5-hydroxy-L-lysine => 5-(D-Galactosyloxy)-L-lysine-procollagen. UDP-alpha-D-galactose + Procollagen 5-hydroxy-L-lysine <=> UDP + 5-(D-Galactosyloxy)-L-lysine-procollagen (R03380, EC 2.4.1.50). Catalysed by collagen beta-1,O-galactosyltransferase: LOC139997927 (139997927).
  Protein lysine => Protein N6-methyl-L-lysine. Protein lysine + S-Adenosyl-L-methionine <=> Protein N6-methyl-L-lysine + S-Adenosyl-L-homocysteine (R03875, EC 2.1.1.354, 2.1.1.360). Catalysed by [histone H3]-lysine4 N-trimethyltransferase MLL1: Trx (139988996); [histone H3]-lysine4 N-trimethyltransferase MLL5: Upset (139995026); [histone H3]-lysine4 N-trimethyltransferase SETD1: Set1 (139996034); [histone H3]-lysine79 N-trimethyltransferase: Gpp (139992095).
  Protein N6-methyl-L-lysine => Protein N6,N6-dimethyl-L-lysine. S-Adenosyl-L-methionine + Protein N6-methyl-L-lysine <=> S-Adenosyl-L-homocysteine + Protein N6,N6-dimethyl-L-lysine (R04866, EC 2.1.1.354, 2.1.1.360). Catalysed by [histone H3]-lysine4 N-trimethyltransferase MLL1: Trx; [histone H3]-lysine4 N-trimethyltransferase MLL5: Upset; [histone H3]-lysine4 N-trimethyltransferase SETD1: Set1; [histone H3]-lysine79 N-trimethyltransferase: Gpp.
  Protein N6,N6-dimethyl-L-lysine => Protein N6,N6,N6-trimethyl-L-lysine. S-Adenosyl-L-methionine + Protein N6,N6-dimethyl-L-lysine <=> S-Adenosyl-L-homocysteine + Protein N6,N6,N6-trimethyl-L-lysine (R04867, EC 2.1.1.354, 2.1.1.360). Catalysed by [histone H3]-lysine4 N-trimethyltransferase MLL1: Trx; [histone H3]-lysine4 N-trimethyltransferase MLL5: Upset; [histone H3]-lysine4 N-trimethyltransferase SETD1: Set1; [histone H3]-lysine79 N-trimethyltransferase: Gpp.
